Organism: Chryseobacterium oncorhynchi. Proteins placed by automatic annotation (unreviewed entries).

Member: starch synthase (EC 2.4.1.21). Genes: glgA (C1638_001630, A0A316X4I8)
  [(1->4)-alpha-D-glucosyl](n) + ADP-alpha-D-glucose = [(1->4)-alpha-D-glucosyl](n+1) + ADP + H(+) [RHEA:18189]
Other members. Genes: glgB (C1638_001635, A0A316X0Y7)

Pathway: glycogen biosynthesis (glycan biosynthesis) in Chryseobacterium oncorhynchi.
